Pathway: Aminoacyl-tRNA biosynthesis - Acaryochloris sp. 'Moss Beach'
KEGG pathway acam00970
Organism: Acaryochloris sp. 'Moss Beach' (Prokaryotes > Bacteria > Cyanobacteriota > Acaryochloris)
Projected from a reference pathway through KEGG orthologs, so not all of it need apply to this organism.
Class: Genetic Information Processing > Translation

Reactions
  L-Tyrosine => L-Tyrosyl-tRNA(Tyr). ATP + L-Tyrosine + tRNA(Tyr) <=> AMP + Diphosphate + L-Tyrosyl-tRNA(Tyr) (R02918, EC 6.1.1.1). Catalysed by tyrosyl-tRNA synthetase: HRE53_13560.
  L-Alanine => L-Alanyl-tRNA. ATP + L-Alanine + tRNA(Ala) <=> AMP + Diphosphate + L-Alanyl-tRNA (R03038, EC 6.1.1.7). Catalysed by alanyl-tRNA synthetase: alaS (HRE53_17555).
  L-Arginine => L-Arginyl-tRNA(Arg). ATP + L-Arginine + tRNA(Arg) <=> AMP + Diphosphate + L-Arginyl-tRNA(Arg) (R03646, EC 6.1.1.19). Catalysed by arginyl-tRNA synthetase: argS (HRE53_20120).
  L-Asparagine => L-Asparaginyl-tRNA(Asn). ATP + L-Asparagine + tRNA(Asn) <=> AMP + Diphosphate + L-Asparaginyl-tRNA(Asn) (R03648, EC 6.1.1.22). Catalysed by asparaginyl-tRNA synthetase: asnS (HRE53_07880).
  L-Asparaginyl-tRNA(Asn) => L-Aspartyl-tRNA(Asn). L-Asparaginyl-tRNA(Asn) + L-Glutamate + Orthophosphate + ADP <=> L-Aspartyl-tRNA(Asn) + L-Glutamine + ATP + H2O (R04212, EC 6.3.5.6). Catalysed by aspartyl-tRNA(Asn)/glutamyl-tRNA(Gln) amidotransferase subunit A: gatA (HRE53_14345), HRE53_07945; aspartyl-tRNA(Asn)/glutamyl-tRNA(Gln) amidotransferase subunit B: gatB (HRE53_02215); aspartyl-tRNA(Asn)/glutamyl-tRNA(Gln) amidotransferase subunit C: gatC (HRE53_13385).
  L-Cysteine => L-Cysteinyl-tRNA(Cys). ATP + L-Cysteine + tRNA(Cys) <=> AMP + Diphosphate + L-Cysteinyl-tRNA(Cys) (R03650, EC 6.1.1.16). Catalysed by cysteinyl-tRNA synthetase: HRE53_16810.
  Glutaminyl-tRNA => L-Glutamyl-tRNA(Gln). Glutaminyl-tRNA + L-Glutamate + Orthophosphate + ADP <=> L-Glutamyl-tRNA(Gln) + L-Glutamine + ATP + H2O (R03905, EC 6.3.5.7). Catalysed by aspartyl-tRNA(Asn)/glutamyl-tRNA(Gln) amidotransferase subunit A: gatA, HRE53_07945; aspartyl-tRNA(Asn)/glutamyl-tRNA(Gln) amidotransferase subunit B: gatB; aspartyl-tRNA(Asn)/glutamyl-tRNA(Gln) amidotransferase subunit C: gatC.
  Glycine => Glycyl-tRNA(Gly). ATP + Glycine + tRNA(Gly) <=> AMP + Diphosphate + Glycyl-tRNA(Gly) (R03654, EC 6.1.1.14). Catalysed by glycyl-tRNA synthetase alpha chain: glyQ (HRE53_12740); glycyl-tRNA synthetase beta chain: HRE53_23310.
  L-Histidine => L-Histidyl-tRNA(His). ATP + L-Histidine + tRNA(His) <=> AMP + Diphosphate + L-Histidyl-tRNA(His) (R03655, EC 6.1.1.21). Catalysed by histidyl-tRNA synthetase: HRE53_23500.
  L-Isoleucine => L-Isoleucyl-tRNA(Ile). ATP + L-Isoleucine + tRNA(Ile) <=> AMP + Diphosphate + L-Isoleucyl-tRNA(Ile) (R03656, EC 6.1.1.5). Catalysed by isoleucyl-tRNA synthetase: ileS (HRE53_16065).
  L-Leucine => L-Leucyl-tRNA. ATP + L-Leucine + tRNA(Leu) <=> AMP + Diphosphate + L-Leucyl-tRNA (R03657, EC 6.1.1.4). Catalysed by leucyl-tRNA synthetase: leuS (HRE53_03470).
  L-Lysine => L-Lysyl-tRNA. ATP + L-Lysine + tRNA(Lys) <=> AMP + Diphosphate + L-Lysyl-tRNA (R03658, EC 6.1.1.6). Catalysed by lysyl-tRNA synthetase, class II: lysS (HRE53_22335).
  L-Methionine => L-Methionyl-tRNA. ATP + L-Methionine + tRNA(Met) <=> AMP + Diphosphate + L-Methionyl-tRNA (R03659, EC 6.1.1.10). Catalysed by methionyl-tRNA synthetase: HRE53_09235.
  L-Phenylalanine => L-Phenylalanyl-tRNA(Phe). ATP + L-Phenylalanine + tRNA(Phe) <=> AMP + Diphosphate + L-Phenylalanyl-tRNA(Phe) (R03660, EC 6.1.1.20). Catalysed by phenylalanyl-tRNA synthetase alpha chain: pheS (HRE53_05020); phenylalanyl-tRNA synthetase beta chain: HRE53_18375.
  L-Proline => L-Prolyl-tRNA(Pro). ATP + L-Proline + tRNA(Pro) <=> AMP + Diphosphate + L-Prolyl-tRNA(Pro) (R03661, EC 6.1.1.15). Catalysed by prolyl-tRNA synthetase: HRE53_09270.
  L-Serine => L-Seryl-tRNA(Ser). ATP + L-Serine + tRNA(Ser) <=> AMP + Diphosphate + L-Seryl-tRNA(Ser) (R03662, EC 6.1.1.11). Catalysed by seryl-tRNA synthetase: serS (HRE53_08125).
  L-Threonine => L-Threonyl-tRNA(Thr). ATP + L-Threonine + tRNA(Thr) <=> AMP + Diphosphate + L-Threonyl-tRNA(Thr) (R03663, EC 6.1.1.3). Catalysed by threonyl-tRNA synthetase: HRE53_05790, HRE53_12235.
  L-Tryptophan => L-Tryptophanyl-tRNA(Trp). ATP + L-Tryptophan + tRNA(Trp) <=> AMP + Diphosphate + L-Tryptophanyl-tRNA(Trp) (R03664, EC 6.1.1.2). Catalysed by tryptophanyl-tRNA synthetase: trpS (HRE53_06560).
  L-Aspartate => L-Aspartyl-tRNA(Asp). tRNA(Asp) + L-Aspartate + ATP <=> L-Aspartyl-tRNA(Asp) + Diphosphate + AMP (R05577, EC 6.1.1.12). Catalysed by aspartyl-tRNA synthetase: aspS (HRE53_17470).
  L-Glutamate => L-Glutamyl-tRNA(Glu). tRNA(Glu) + L-Glutamate + ATP <=> L-Glutamyl-tRNA(Glu) + Diphosphate + AMP (R05578, EC 6.1.1.17). Catalysed by glutamyl-tRNA synthetase: HRE53_20880.
  L-Serine => L-Seryl-tRNA(Sec). ATP + L-Serine + tRNA(Sec) <=> AMP + Diphosphate + L-Seryl-tRNA(Sec) (R08218, EC 6.1.1.11). Catalysed by seryl-tRNA synthetase: serS.
